# beta-Alanine metabolism - Isoptericola halotolerans
KEGG pathway iha00410
Organism: Isoptericola halotolerans (Prokaryotes > Bacteria > Actinomycetota > Isoptericola)
Derived from the reference map by orthology, which does not show that the pathway is active here.
Only part of this genome's gene assignments is listed here.
Class: Metabolism > Metabolism of other amino acids

Reactions:
  beta-Alanine => Pantothenate. ATP + (R)-Pantoate + beta-Alanine <=> AMP + Diphosphate + Pantothenate (R02473, EC 6.3.2.1). Catalysed by pantoate--beta-alanine ligase: panC (UQW22_08720).
  L-Aspartate => beta-Alanine. L-Aspartate <=> beta-Alanine + CO2 (R00489, EC 4.1.1.11, 4.1.1.15). Catalysed by aspartate 1-decarboxylase: panD (UQW22_08725); glutamate decarboxylase: UQW22_07955, UQW22_10395.
  5,6-Dihydrouracil <=> 3-Ureidopropionate. 5,6-Dihydrouracil + H2O <=> 3-Ureidopropionate (R02269, EC 3.5.2.2). Catalysed by dihydropyrimidinase: hydA (UQW22_17035).
